Organism: Allobacillus salarius. Proteins placed by automatic annotation (unreviewed entries).

Sub-pathway: L-glutamate from L-proline
Step 1 of 2: proline dehydrogenase (EC 1.5.5.2). Genes: FPQ13_03235 (A0A556PQQ1)
  L-proline + a quinone = (S)-1-pyrroline-5-carboxylate + a quinol + H(+) [RHEA:23784]
Step 2 of 2: L-glutamate gamma-semialdehyde dehydrogenase (EC 1.2.1.88). Genes: pruA (FPQ13_09035, A0A556PGT2)
  L-glutamate 5-semialdehyde + NAD(+) + H2O = L-glutamate + NADH + 2 H(+) [RHEA:30235]

Pathway: L-proline degradation into L-glutamate (amino-acid degradation) in Allobacillus salarius.
